Mureine biosynthesis in Flagellatimonas centrodinii R2A-3

Genome GCF_016918765.2 (Gammaproteobacteria); 11 of 11 orthologous groups present.

- MurA, UDP-N-acetylglucosamine enolpyruvyl transferase (COG0766; EC 2.5.1.7): JN531_RS03150 (WP_228347404.1, 422 aa)
  phosphoenolpyruvate + UDP-N-acetyl-alpha-D-glucosamine = UDP-N-acetyl-3-O-(1-carboxyvinyl)-alpha-D-glucosamine + phosphate
- MurB, UDP-N-acetylmuramate dehydrogenase (COG0812; 1.3.1.98): JN531_RS02165 (WP_228347216.1, 320 aa)
  UDP-N-acetyl-alpha-D-muramate + NADP(+) = UDP-N-acetyl-3-O-(1-carboxyvinyl)-alpha-D-glucosamine + NADPH + H(+)
- MurC, UDP-N-acetylmuramate-alanine ligase (COG0773; EC 6.3.2.8): JN531_RS02070 (WP_228347198.1, 447 aa), JN531_RS02170 (WP_228347217.1, 479 aa)
  UDP-N-acetyl-alpha-D-muramate + L-alanine + ATP = UDP-N-acetyl-alpha-D-muramoyl-L-alanine + ADP + phosphate + H(+)
- MurD, UDP-N-acetylmuramoylalanine-D-glutamate ligase (COG0771; EC 6.3.2.9): JN531_RS02185 (WP_228347220.1, 457 aa)
  UDP-N-acetyl-alpha-D-muramoyl-L-alanine + D-glutamate + ATP = UDP-N-acetyl-alpha-D-muramoyl-L-alanyl-D-glutamate + ADP + phosphate + H(+)
- MurE, UDP-N-acetylmuramyl tripeptide synthase (COG0769; EC 6.3.2.13): JN531_RS02200 (WP_228347223.1, 495 aa)
  UDP-N-acetyl-alpha-D-muramoyl-L-alanyl-D-glutamate + meso-2,6-diaminopimelate + ATP = UDP-N-acetyl-alpha-D-muramoyl-L-alanyl-gamma-D-glutamyl-meso-2,6-diaminopimelate + ADP + phosphate + H(+)
- MurF, UDP-N-acetylmuramyl pentapeptide synthase (COG0770; EC 6.3.2.10): JN531_RS02195 (WP_228347222.1, 458 aa)
  UDP-N-acetyl-alpha-D-muramoyl-L-alanyl-gamma-D-glutamyl-L-lysine + D-alanyl-D-alanine + ATP = UDP-N-acetyl-alpha-D-muramoyl-L-alanyl-gamma-D-glutamyl-L-lysyl-D-alanyl-D-alanine + ADP + phosphate + H(+)
- Rfe, UDP-N-acetylmuramyl pentapeptide phosphotransferase/UDP-N-acetylglucosamine-1-phosphate transferase (COG0472; EC 2.7.8.13): JN531_RS00105 (WP_228346827.1, 378 aa), JN531_RS02190 (WP_228347221.1, 361 aa)
  UDP-N-acetyl-alpha-D-muramoyl-L-alanyl-gamma-D-glutamyl-L-lysyl-D-alanyl-D-alanine + di-trans,octa-cis-undecaprenyl phosphate = Mur2Ac(oyl-L-Ala-gamma-D-Glu-L-Lys-D-Ala-D-Ala)-di-trans,octa-cis-undecaprenyl diphosphate + UMP
- MurG, UDP-N-acetylglucosamine:LPS N-acetylglucosamine transferase (COG0707; EC 2.4.1.227): JN531_RS02175 (WP_228347218.1, 352 aa)
  Mur2Ac(oyl-L-Ala-gamma-D-Glu-L-Lys-D-Ala-D-Ala)-di-trans,octa-cis-undecaprenyl diphosphate + UDP-N-acetyl-alpha-D-glucosamine = beta-D-GlcNAc-(1->4)-Mur2Ac(oyl-L-Ala-gamma-D-Glu-L-Lys-D-Ala-D-Ala)-di-trans,octa-cis-undecaprenyl diphosphate + UDP + H(+)
- MurI, Glutamate racemase (COG0796; EC 5.1.1.3): JN531_RS13840 (WP_228349447.1, 266 aa)
  L-glutamate = D-glutamate
- DdlA, D-alanine-D-alanine ligase (COG1181; EC 6.3.2.4): JN531_RS02160 (WP_228347215.1, 311 aa), JN531_RS10060 (WP_228348739.1, 591 aa)
  2 D-alanine + ATP = D-alanyl-D-alanine + ADP + phosphate + H(+)
- Alr, Alanine racemase (COG0787; EC 5.1.1.1): JN531_RS11655 (WP_228349036.1, 361 aa)
  L-alanine = D-alanine
